One subsystem of EMBL GEMs Streptomyces guanduensis CGMCC 4 2022, a genome-scale metabolic model of Streptomyces guanduensis CGMCC 4 2022: 6 reactions and 6 genes.
The model file names no subsystems; reactions are grouped by the subsystem or pathway that their identifiers have in BiGG, VMH, KEGG or MetaCyc, so a group may be only a fragment of its pathway.

reaction | equation | compartment | EC | gene rule | PMID
Fatty acid  CoA ligase  hexadecanoate | ATP + CoA + Hexadecanoate (n-C16:0) -> AMP + Palmitoyl-CoA (n-C16:0CoA) + Diphosphate | cytosol | 6.2.1.3 | WP_093784520.1 or WP_093785468.1 or WP_093786276.1 or WP_093786381.1 or WP_093788040.1 or WP_093788574.1 | -
Fatty acid  CoA ligase  hexadecenoate | ATP + CoA + Hexadecenoate (n-C16:1) -> AMP + Hexadecenoyl-CoA (n-C16:1CoA) + Diphosphate | cytosol | - | WP_093786381.1 or WP_093788040.1 or WP_093788574.1 | -
Fatty acid  CoA ligase  octadecanoate | ATP + CoA + Octadecanoate (n-C18:0) -> AMP + Diphosphate + Stearoyl-CoA (n-C18:0CoA) | cytosol | 6.2.1.3 | WP_093788574.1 | -
Fatty acid  CoA ligase  octadecenoate | ATP + CoA + Octadecenoate (n-C18:1) -> AMP + Octadecenoyl-CoA (n-C18:1CoA) + Diphosphate | cytosol | - | WP_093786381.1 or WP_093788040.1 or WP_093788574.1 | -
Fatty-acid--CoA ligase | ATP + CoA + Arachidic acid -> AMP + Diphosphate + Arachidyl coenzyme A | cytosol | - | WP_093788574.1 | -
Fatty-acid--CoA ligase (octanoate) | ATP + CoA + Octanoate (n-C8:0) -> AMP + Octanoyl-CoA (n-C8:0CoA) + Diphosphate | cytosol | 6.2.1.3 | WP_093788574.1 | -

Genes: WP_093784520.1, WP_093785468.1, WP_093786276.1, WP_093786381.1, WP_093788040.1, WP_093788574.1

Subsystem: Fatty acid activation